Predicted complex BLZF1-KIF14-TMED7
Organism: Homo sapiens
Complex Portal accession: CPX-20727

Components:
KIF14 (Kinesin-like protein KIF14, UniProt Q15058)
BLZF1 (Golgin-45, UniProt Q9H2G9)
TMED7 (Transmembrane emp24 domain-containing protein 7, UniProt Q9Y3B3)

hu.MAP: huMAP3_02010.1
Evidence: machine learning method evidence used in automatic assertion (ECO:0008004)